MapMan bin: Vesicle trafficking > post-Golgi trafficking > vesicle tethering > Golgin-mediated tethering > golgin (CASP)
Species: Allium sativum
Database: MapMan bin assignment (PLAZA 5.0)
Identifier: 22.3.4.10.2
Parent bin: Vesicle trafficking > post-Golgi trafficking > vesicle tethering > Golgin-mediated tethering

Genes assigned to this bin (1):
- Asa7G02645
